Glycine, serine and threonine metabolism - Gordonia hongkongensis
KEGG pathway ghn00260
Organism: Gordonia hongkongensis (Prokaryotes > Bacteria > Actinomycetota > Gordonia)
Projected from a reference pathway through KEGG orthologs, so not all of it need apply to this organism.
Class: Metabolism > Amino acid metabolism

## Threonine biosynthesis, aspartate => homoserine => threonine (module M00018, complete in this genome)
(1) L-Aspartate => 4-Phospho-L-aspartate. ATP + L-Aspartate <=> ADP + 4-Phospho-L-aspartate (R00480, EC 2.7.2.4). Catalysed by aspartate kinase: MVF96_02435.
(2) 4-Phospho-L-aspartate => L-Aspartate 4-semialdehyde. L-Aspartate 4-semialdehyde + Orthophosphate + NADP+ <=> 4-Phospho-L-aspartate + NADPH + H+ (R02291, EC 1.2.1.11). Catalysed by aspartate-semialdehyde dehydrogenase: MVF96_02440.
(3) L-Aspartate 4-semialdehyde <=> L-Homoserine. L-Homoserine + NAD+ <=> L-Aspartate 4-semialdehyde + NADH + H+ (R01773, EC 1.1.1.3). Catalysed by homoserine dehydrogenase: MVF96_09335. Alternatively: L-Homoserine + NADP+ <=> L-Aspartate 4-semialdehyde + NADPH + H+ (R01775, EC 1.1.1.3). Catalysed by homoserine dehydrogenase: MVF96_09335.
(4) L-Homoserine => O-Phospho-L-homoserine. ATP + L-Homoserine <=> ADP + O-Phospho-L-homoserine (R01771, EC 2.7.1.39). Catalysed by homoserine kinase: thrB (MVF96_09345).
(5) O-Phospho-L-homoserine => L-Threonine. O-Phospho-L-homoserine + H2O <=> L-Threonine + Orthophosphate (R01466, EC 4.2.3.1). Catalysed by threonine synthase: thrC (MVF96_01030), thrC (MVF96_09340).

## Ectoine biosynthesis, aspartate => ectoine (module M00033, complete in this genome)
(1) L-Aspartate => 4-Phospho-L-aspartate. Reaction R00480 (MVF96_02435), as in step 1 of module M00018.
(2) 4-Phospho-L-aspartate => L-Aspartate 4-semialdehyde. Reaction R02291 (MVF96_02440), as in step 2 of module M00018.
(3) L-Aspartate 4-semialdehyde => L-2,4-Diaminobutanoate. L-Glutamate + L-Aspartate 4-semialdehyde <=> 2-Oxoglutarate + L-2,4-Diaminobutanoate (R06977, EC 2.6.1.76). Catalysed by diaminobutyrate-2-oxoglutarate transaminase: ectB (MVF96_10135).
(4) L-2,4-Diaminobutanoate => N(gamma)-Acetyldiaminobutyrate. L-2,4-Diaminobutanoate + Acetyl-CoA <=> N(gamma)-Acetyldiaminobutyrate + CoA (R06978, EC 2.3.1.178). Catalysed by L-2,4-diaminobutyric acid acetyltransferase: ectA (MVF96_10140).
(5) N(gamma)-Acetyldiaminobutyrate => Ectoine. N(gamma)-Acetyldiaminobutyrate <=> H2O + Ectoine (R06979, EC 4.2.1.108). Catalysed by L-ectoine synthase: MVF96_10130.

## Betaine biosynthesis, choline => betaine (module M00555, complete in this genome)
(1) Choline => Betaine aldehyde. Choline + Oxygen <=> Betaine aldehyde + Hydrogen peroxide (R01022, EC 1.1.3.17). Catalysed by choline oxidase: MVF96_04005.
(2) Betaine aldehyde => Betaine. Betaine aldehyde + NAD+ + H2O <=> Betaine + NADH + 2 H+ (R02565, EC 1.2.1.8). Catalysed by betaine-aldehyde dehydrogenase: MVF96_04010. Alternatively: Betaine aldehyde + NADP+ + H2O <=> Betaine + NADPH + 2 H+ (R02566, EC 1.2.1.8). Catalysed by betaine-aldehyde dehydrogenase: MVF96_04010. Alternatively: Betaine aldehyde + Oxygen + H2O <=> Betaine + Hydrogen peroxide (R08211, EC 1.1.3.17). Catalysed by choline oxidase: MVF96_04005.

## Serine biosynthesis, glycerate-3P => serine (module M00020, complete in this genome)
(1) 3-Phospho-D-glycerate <=> 3-Phosphonooxypyruvate. 3-Phospho-D-glycerate + NAD+ <=> 3-Phosphonooxypyruvate + NADH + H+ (R01513, EC 1.1.1.95). Catalysed by D-3-phosphoglycerate dehydrogenase / 2-oxoglutarate reductase: serA (MVF96_16085).
(2) 3-Phosphonooxypyruvate <=> O-Phospho-L-serine. O-Phospho-L-serine + 2-Oxoglutarate <=> 3-Phosphonooxypyruvate + L-Glutamate (R04173, EC 2.6.1.52). Catalysed by phosphoserine aminotransferase: serC (MVF96_06280).
(3) O-Phospho-L-serine => L-Serine. O-Phospho-L-serine + H2O <=> L-Serine + Orthophosphate (R00582, EC 3.1.3.3). Catalysed by phosphoserine phosphatase: serB (MVF96_16325); phosphoserine phosphatase: MVF96_22940.

## Glycine cleavage system (module M00621, complete in this genome)
(1) Glycine + Lipoylprotein <=> [Protein]-S8-aminomethyldihydrolipoyllysine + CO2 (R03425, EC 1.4.4.2). Catalysed by glycine cleavage system P protein (glycine dehydrogenase): gcvP (MVF96_13775).
(2) [Protein]-S8-aminomethyldihydrolipoyllysine + Tetrahydrofolate <=> Dihydrolipoylprotein + 5,10-Methylenetetrahydrofolate + Ammonia (R04125, EC 2.1.2.10). Catalysed by glycine cleavage system T protein (aminomethyltransferase): gcvT (MVF96_15200).
(3) Dihydrolipoylprotein => Lipoylprotein. Dihydrolipoylprotein + NAD+ <=> Lipoylprotein + NADH + H+ (R03815, EC 1.8.1.4). Catalysed by dihydrolipoyl dehydrogenase: lpdA (MVF96_03550).
(4) From the substrate of step 2: Glycine + Tetrahydrofolate => Ammonia + 5,10-Methylenetetrahydrofolate. Glycine + Tetrahydrofolate + NAD+ <=> 5,10-Methylenetetrahydrofolate + Ammonia + CO2 + NADH + H+ (R01221, EC 1.4.1.27). Catalysed by glycine cleavage system P protein (glycine dehydrogenase): gcvP; dihydrolipoyl dehydrogenase: lpdA; glycine cleavage system T protein (aminomethyltransferase): gcvT; glycine cleavage system H protein: gcvH (MVF96_13800).

## Betaine degradation, bacteria, betaine => pyruvate (module M00975, partly present)
(1) Betaine => N,N-Dimethylglycine. Betaine + NADH + H+ + Oxygen <=> N,N-Dimethylglycine + NAD+ + Formaldehyde + H2O (R13016, EC 1.14.13.251). Catalysed by glycine betaine monooxygenase A: MVF96_06455.
(2) N,N-Dimethylglycine => Sarcosine. N,N-Dimethylglycine + Tetrahydrofolate + Oxygen <=> Sarcosine + 5,10-Methylenetetrahydrofolate + Hydrogen peroxide (R01564, EC 1.5.3.10). Catalysed by dimethylglycine oxidase: MVF96_06420.
(3) Sarcosine => Glycine. Sarcosine + H2O + Oxygen <=> Glycine + Formaldehyde + Hydrogen peroxide (R00610, EC 1.5.3.1). Catalysed by sarcosine oxidase, subunit alpha: MVF96_06435; sarcosine oxidase, subunit beta: MVF96_06445; sarcosine oxidase, subunit delta: MVF96_06440; sarcosine oxidase, subunit gamma: MVF96_06430. Alternatively: Sarcosine + Tetrahydrofolate + Oxygen <=> Glycine + 5,10-Methylenetetrahydrofolate + Hydrogen peroxide (R12967, EC 1.5.3.24). Catalysed by sarcosine oxidase, subunit alpha: MVF96_06435; sarcosine oxidase, subunit beta: MVF96_06445; sarcosine oxidase, subunit delta: MVF96_06440; sarcosine oxidase, subunit gamma: MVF96_06430.
(4) Glycine <=> L-Serine. 5,10-Methylenetetrahydrofolate + Glycine + H2O <=> Tetrahydrofolate + L-Serine (R00945, EC 2.1.2.1). Catalysed by glycine hydroxymethyltransferase: MVF96_08110, MVF96_09385.
(5) L-Serine => Pyruvate. L-Serine <=> Pyruvate + Ammonia (R00220, EC 4.3.1.19). Catalysed by threonine dehydratase: ilvA (MVF96_07960), MVF96_08455, ilvA (MVF96_14805).

## Further reactions
  Ectoine => N(alpha)-Acetyl-L-2,4-diaminobutyrate. Ectoine + H2O <=> N(alpha)-Acetyl-L-2,4-diaminobutyrate (R09800, EC 3.5.4.44). Catalysed by ectoine hydrolase: MVF96_19905.
  L-Serine + L-Homocysteine => L-Cystathionine. L-Serine + L-Homocysteine <=> L-Cystathionine + H2O (R01290, EC 4.2.1.22). Catalysed by cystathionine beta-synthase: MVF96_07930.
  L-2,4-Diaminobutanoate => 1,3-Diaminopropane. L-2,4-Diaminobutanoate <=> 1,3-Diaminopropane + CO2 (R07650, EC 4.1.1.86). Catalysed by L-2,4-diaminobutyrate decarboxylase: MVF96_03100.
  Ectoine => 5-Hydroxyectoine. Ectoine + 2-Oxoglutarate + Oxygen <=> 5-Hydroxyectoine + Succinate + CO2 (R08050, EC 1.14.11.55). Catalysed by ectoine hydroxylase: thpD (MVF96_20775).
  5-Hydroxyectoine <=> (2S,3S)-2-Acetamido-3-hydroxy-4-aminobutyrate. 5-Hydroxyectoine + H2O <=> (2S,3S)-2-Acetamido-3-hydroxy-4-aminobutyrate (R13638, EC 3.5.4.44). Catalysed by ectoine hydrolase: MVF96_19905.
  L-Threonine => 2-Oxobutanoate. L-Threonine <=> 2-Oxobutanoate + Ammonia (R00996, EC 4.3.1.19). Catalysed by threonine dehydratase: ilvA, MVF96_08455.
  L-Serine => L-Cysteine. L-Serine + Hydrogen sulfide <=> L-Cysteine + H2O (R00891, EC 4.2.1.22). Catalysed by cystathionine beta-synthase: MVF96_07930.
  L-Serine => Phosphatidylserine. CDP-diacylglycerol + L-Serine <=> CMP + Phosphatidylserine (R01800, EC 2.7.8.8). Catalysed by CDP-diacylglycerol---serine O-phosphatidyltransferase: MVF96_03235.
  L-Serine => L-Tryptophan. L-Serine + Indoleglycerol phosphate <=> L-Tryptophan + D-Glyceraldehyde 3-phosphate + H2O (R02722, EC 4.2.1.20). Catalysed by tryptophan synthase alpha chain: trpA (MVF96_14595); tryptophan synthase beta chain: trpB (MVF96_14600); tryptophan synthase beta chain: MVF96_23250.
  D-Glycerate => 2-Phospho-D-glycerate. D-Glycerate + ATP <=> 2-Phospho-D-glycerate + ADP (R08572, EC 2.7.1.165). Catalysed by glycerate 2-kinase: MVF96_15175, MVF96_21710.
  2-Phospho-D-glycerate <=> 3-Phospho-D-glycerate (R01518, EC 5.4.2.11). Catalysed by 2,3-bisphosphoglycerate-dependent phosphoglycerate mutase: MVF96_04620.

## Modules complete in this genome
  Serine biosynthesis, glycerate-3P => serine (M00020)
  Ectoine biosynthesis, aspartate => ectoine (M00033)
  Threonine biosynthesis, aspartate => homoserine => threonine (M00018)
  Betaine biosynthesis, choline => betaine (M00555)
  Glycine cleavage system (M00621)
